Protein biosynthesis > translation elongation
Marchantia polymorpha, MapMan bin assignment (PLAZA 5.0)

Identifier: 17.5
Parent bin: Protein biosynthesis
Child terms with annotated genes: Protein biosynthesis > translation elongation > eEF1 aminoacyl-tRNA binding factor activity (13); Protein biosynthesis > translation elongation > eEF2 mRNA-translocation factor activity (9); Protein biosynthesis > translation elongation > eEF5 poly-P/G elongation factor activity (3)

Protein biosynthesis > translation elongation > eEF1 aminoacyl-tRNA binding factor activity (13):
Mapoly0052s0109, Mapoly0007s0234, Mapoly0024s0116, Mapoly0038s0022, Mapoly0038s0023, Mapoly0002s0240, Mapoly0145s0015, Mapoly0062s0115, Mapoly0022s0170, Mapoly0145s0016, Mapoly0145s0014, Mapoly0064s0033, Mapoly0145s0017

Protein biosynthesis > translation elongation > eEF2 mRNA-translocation factor activity (9):
Mapoly0065s0036 Mapoly0055s0029 Mapoly0107s0028 Mapoly0027s0008 Mapoly0002s0072 Mapoly0103s0014 Mapoly0016s0025 Mapoly0027s0145 Mapoly0055s0033

Protein biosynthesis > translation elongation > eEF5 poly-P/G elongation factor activity (3):
Mapoly0001s0219, Mapoly0045s0102, Mapoly0065s0014
